EMBL GEMs Weissella bombi R 53094: Oxidative Phosphorylation
Organism: Weissella bombi R 53094
12 reactions and 10 genes.
The model file names no subsystems; reactions are grouped by the subsystem or pathway that their identifiers have in BiGG, VMH, KEGG or MetaCyc, so a group may be only a fragment of its pathway.

1. Calcium transport via ABC system (CA2abc), EC 3.6.3.8
   ATP [cytosol] + H2O [cytosol] + Calcium [extracellular space] => ADP [cytosol] + Calcium [cytosol] + H+ [cytosol] + Phosphate [cytosol]
   Genes: WP_092463282.1

2. Cytochrome oxidase bd (ubiquinol-8: 2 protons) (periplasm) (CYTBDpp)
   2 H+ [cytosol] + 0.5 O2 [cytosol] + Ubiquinol-8 [cytosol] => H2O [cytosol] + Ubiquinone-8 [cytosol] + 2 H+ [periplasm]

3. Glycerol-3-phosphate dehydrogenase (ubiquinone-8) (G3PD5)
   Glycerol 3-phosphate + Ubiquinone-8 => Dihydroxyacetone phosphate + Ubiquinol-8  (cytosol)
   Genes: WP_092462122.1

4. D-lactate dehydrogenase (LDH_D2)
   D-Lactate + Ubiquinone-8 => Pyruvate + Ubiquinol-8  (cytosol)
   Genes: WP_092461284.1

5. Pyruvate oxidase (POX)
   H2O + Pyruvate + Ubiquinone-8 => Acetate + CO2 + Ubiquinol-8  (cytosol)
   Genes: WP_092463636.1

6. NADPH Quinone Reductase (Ubiquinone-8) (NADPHQR2)
   H+ + NADPH + Ubiquinone-8 => NADP+ + Ubiquinol-8  (cytosol)
   Genes: WP_092461694.1

7. QRr
   H+ + NADPH + Ubiquinone => NADP+ + Ubiquinol  (cytosol)
   Genes: WP_092462034.1

8. Thioredoxin reductase (NADPH) (TRDR), EC 1.8.1.9
   H+ + NADPH + Oxidized thioredoxin => NADP+ + Reduced thioredoxin  (cytosol)
   Genes: WP_092462736.1 or WP_092463441.1 or WP_092463735.1 or WP_092463784.1

9. Glycerol-3-phosphate dehydrogenase (menaquinone-8) (G3PD6)
   Glycerol 3-phosphate + Menaquinone 8 => Dihydroxyacetone phosphate + Menaquinol 8  (cytosol)
   Genes: WP_092462122.1

10. Nitrate reductase (Menaquinol-8) (periplasm) (NO3R2pp)
   2 H+ [cytosol] + Menaquinol 8 [cytosol] + Nitrate [cytosol] => H2O [cytosol] + Menaquinone 8 [cytosol] + Nitrite [cytosol] + 2 H+ [periplasm]

11. Glycerol-3-phosphate dehydrogenase (demethylmenaquinone-8) (G3PD7), EC 1.1.99.5
   2-Demethylmenaquinone 8 + Glycerol 3-phosphate => 2-Demethylmenaquinol 8 + Dihydroxyacetone phosphate  (cytosol)
   Genes: WP_092462122.1

12. Trimethylamine N-oxide reductase (demethylmenaquinol 8) (TMAOR2e)
   2-Demethylmenaquinol 8 [cytosol] + H+ [extracellular space] + Trimethylamine N-oxide [extracellular space] => 2-Demethylmenaquinone 8 [cytosol] + H2O [extracellular space] + Trimethylamine [extracellular space]

Genes: WP_092463282.1, WP_092462122.1, WP_092461284.1, WP_092461694.1, WP_092463636.1, WP_092462034.1, WP_092462736.1, WP_092463441.1, WP_092463735.1, WP_092463784.1